Organism: Batrachochytrium dendrobatidis JAM81. Proteins placed by automatic annotation (unreviewed entries).

Sub-pathway: 4-aminobenzoate from chorismate
Step 1 of 2: aminodeoxychorismate synthase (EC 2.6.1.85). Genes: BATDEDRAFT_34218 (F4NSZ9)
  chorismate + L-glutamine = 4-amino-4-deoxychorismate + L-glutamate [RHEA:11672]

Sub-pathway: 7,8-dihydrofolate from 2-amino-4-hydroxy-6-hydroxymethyl-7,8-dihydropteridine diphosphate and 4-aminobenzoate
Step 1 of 2: dihydropteroate synthase (EC 2.5.1.15); 2-amino-4-hydroxy-6-hydroxymethyldihydropteridine diphosphokinase (EC 2.7.6.3); dihydroneopterin aldolase (EC 4.1.2.25). Genes: BATDEDRAFT_11724 (F4P3M8)
  (7,8-dihydropterin-6-yl)methyl diphosphate + 4-aminobenzoate = 7,8-dihydropteroate + diphosphate [RHEA:19949]
  6-hydroxymethyl-7,8-dihydropterin + ATP = (7,8-dihydropterin-6-yl)methyl diphosphate + AMP + H(+) [RHEA:11412]
  7,8-dihydroneopterin = 6-hydroxymethyl-7,8-dihydropterin + glycolaldehyde [RHEA:10540]

Not placed at a step:
Other members. Genes: BATDEDRAFT_91777 (F4PBG6)

Pathway: tetrahydrofolate biosynthesis (cofactor biosynthesis) in Batrachochytrium dendrobatidis JAM81.
